Exchange/demand reaction in Paenibacillus ihumii DSM 100664
Subsystem of AGORA2 Paenibacillus ihumii DSM 100664, a genome-scale metabolic model of Paenibacillus ihumii DSM 100664, version 2.01. It holds 132 reactions and 111 genes.
Reactions are grouped by the subsystem they have in other AGORA2 strains.

reaction | equation | compartment | EC | gene rule | PMID
Demand for ATP, Cytosolic | ATP + Water => ADP + proton + hydrogenphosphate | cytoplasm | - | - | -
DNA replication | => DNA replication | cytoplasm | - | (BN2762_RS14145 and (BN2762_RS21575 or BN2762_RS07830) and BN2762_RS07850 and BN2762_RS19225 and BN2762_RS02480 and BN2762_RS07825 and BN2762_RS19080 and (BN2762_RS15125 or BN2762_RS02090) and BN2762_RS21020 and BN2762_RS12965 and BN2762_RS07710 and BN2762_RS04620 and BN2762_RS01950 and BN2762_RS07860 and BN2762_RS14925 and BN2762_RS14930) or BN2762_RS13250 or BN2762_RS18830 | -
Protein biosynthesis | => Protein biosynthesis | cytoplasm | - | (BN2762_RS00290 and BN2762_RS07805 and BN2762_RS07705 and BN2762_RS00360 and BN2762_RS00175 and BN2762_RS00090 and BN2762_RS19150 and BN2762_RS00140 and BN2762_RS22240 and BN2762_RS07715 and BN2762_RS00280 and BN2762_RS22235 and BN2762_RS00695 and BN2762_RS00335 and BN2762_RS00210 and BN2762_RS00145 and BN2762_RS00235 and BN2762_RS23780 and BN2762_RS19200 and BN2762_RS13235 and BN2762_RS13240 and BN2762_RS02880 and BN2762_RS00295 and BN2762_RS18875 and BN2762_RS00330 and BN2762_RS02890 and BN2762_RS01030 and BN2762_RS13170 and BN2762_RS00270 and BN2762_RS00345 and BN2762_RS00365 and BN2762_RS02230 and BN2762_RS01025 and BN2762_RS00265 and BN2762_RS15395 and BN2762_RS00240 and BN2762_RS00215 and BN2762_RS00225 and BN2762_RS13550 and BN2762_RS00180 and BN2762_RS14555 and BN2762_RS13940 and BN2762_RS25710 and BN2762_RS25675 and BN2762_RS18780 and BN2762_RS00285 and BN2762_RS00800 and BN2762_RS00250 and BN2762_RS00245 and BN2762_RS00260 and BN2762_RS00200 and BN2762_RS22150 and BN2762_RS02985 and BN2762_RS14205 and BN2762_RS12970 and BN2762_RS01020 and BN2762_RS04855 and BN2762_RS00100 and BN2762_RS00325 and BN2762_RS00205 and BN2762_RS02280 and BN2762_RS00230 and BN2762_RS02420 and BN2762_RS19270 and BN2762_RS12930 and BN2762_RS00690 and BN2762_RS00275 and BN2762_RS00220 and (BN2762_RS26290 or BN2762_RS25670) and BN2762_RS00255 and BN2762_RS07650 and BN2762_RS14155 and BN2762_RS22015 and BN2762_RS22155) or BN2762_RS00150 or BN2762_RS00950 or BN2762_RS22440 or BN2762_RS00170 or BN2762_RS02145 or BN2762_RS00135 | -
RNA transcription | => RNA transcription | cytoplasm | - | BN2762_RS07800 and BN2762_RS07605 and (BN2762_RS00165 or BN2762_RS00160) and BN2762_RS19230 and (BN2762_RS00160 or BN2762_RS00165) and BN2762_RS00340 and (BN2762_RS18170 or BN2762_RS13255) and BN2762_RS18820 and BN2762_RS07600 | -
Boundary reactions, cytoplasm, leaves the system: 2-(Hydroxymethyl)phenol; 5-Methylthio-D-ribose; Hydroquinone; teichuronic acid (GlcA + GalNac, 45 repeating unit).
Boundary reactions, extracellular, both ways: 1,2-Diacyl-sn-glycerol (dioctadecanoyl, n-C18:0); L-cysteate(1-); Tyr-194 of apo-glycogenin protein (primer for glycogen synthesis); Acetate; Acetaldehyde; N-acetyl-D-glucosamine; Adenosylcobalamin; D-Alanyl-D-alanine; L-alanyl-L-aspartate; L-alanyl-L-glutamine; L-alanyl-L-glutamate; L-alanylglycine; L-alanyl-L-histidine; L-alanyl-L-leucine; L-alanyl-L-threonine; L-arabinose; Arbutin; Arsenobetaine; L-asparagine; Biotin; butanesulfonate; benzoate; Benzamide; calcium(2+); Cob(I)alamin; Cob(II)alamin; Cadmium; cellobiose; L-cysteinylglycine; Chloride; Carbon dioxide; Co2+; crotonobetaine; Cu2+; Dextrin; ethanesulfonate; Ethanol; Fe3+; Formate; D-Fructose; D-Galactose; galactitol; D-Glucosamine; gamma-butyrobetaine; glycolaldehyde; D-glucose; Glycyl-L-asparagine; Glycyl-L-aspartate; glycine betaine; Glycerol 3-phosphate; Gly-Cys; Glycyl-L-glutamine; Glycyl-L-glutamate; glycogen, structure 2 (glycogenin-1,6-{7[1,4-Glc], 4[1,4-Glc]}); glycogen, structure 4 (glycogenin-1,6-{2[1,4-Glc], [1,4-Glc]}); glycogen, structure 5 (glycogenin-2[1,4-Glc]); Glycylleucine; Glycyl-L-methionine; Glycylphenylalanine; Glycylproline; Glycyl-L-tyrosine; proton; Water; hexanesulfonate; Hg2+; L-isoleucine; Isethionic acid; potassium; Lactose; L-leucine; L-lysine; Maltose; Maltohexaose; maltotriose; D-Mannose; mannotriose (beta-1,4); Melibiose; D-Methionine; L-methionine; L-methionyl-L-alanine; L-methionine-R-sulfoxide; L-Methionine Sulfoxide; magnesium; Mn2+; D-Mannitol; 3-(n-Morpholino)Propanesulfonic Acid; methanesulfonate; Sodium; Ammonium; Nitrite; Nitrate; O2; Lead; L-phenylalanine; Protoheme; hydrogenphosphate; Diphosphate; L-proline; Putrescine; Raffinose; Riboflavin; Salicin; D-glucitol; Siroheme; sulfate; Spermidine; starch, structure 1 (1,6-{7[1,4-Glc], 4[1,4-Glc]}); starch, structure 2 (1,6-{2[1,4-Glc], [1,4-Glc]}); Stachyose; Succinate; Sucrose; sulfoacetate; Taurine; Thiamin; Trehalose; L-tryptophan; thiosulfate(2-); uracil; L-valine; Xanthine; aldehydo-D-xylose; Zinc.
Boundary reactions, cytoplasm, both ways: Produced biomass; Peptidoglycan polymer (n-1 subunits).